Organism: Arcticibacterium luteifluviistationis SM1504T, genome GCF_003258705.1 (Bacteroidota); 37 of 67 orthologous groups of one pathway present.

- DusA, tRNA-dihydrouridine synthase (COG0042; EC 1.3.1.91): DJ013_RS14295 (WP_111372534.1, 342 aa)
- MiaA, tRNA A37 N6-isopentenylltransferase MiaA (COG0324; EC 2.5.1.75): DJ013_RS08215 (WP_111371259.1, 302 aa)
- MiaB, tRNA A37 methylthiotransferase MiaB (COG0621; EC 2.8.4.3): DJ013_RS01995 (WP_111370114.1, 447 aa), DJ013_RS06565 (WP_111370949.1, 436 aa), DJ013_RS11115 (WP_111371885.1, 479 aa)
- MiaE, tRNA isopentenyl-2-thiomethyl-A37 hydroxylase MiaE (COG4445): DJ013_RS11530 (WP_111371963.1, 197 aa), DJ013_RS20700 (WP_111373831.1, 194 aa)
- TsaB, tRNA A37 threonylcarbamoyladenosine modification protein TsaB (COG1214): DJ013_RS13410 (WP_111372304.1, 230 aa)
- TsaC, tRNA A37 threonylcarbamoyladenosine synthetase subunit TsaC/SUA5/YrdC (COG0009; EC 2.7.7.87): DJ013_RS01785 (WP_111370075.1, 208 aa), DJ013_RS09645 (WP_111371615.1, 319 aa)
- TsaD, tRNA A37 threonylcarbamoyltransferase TsaD (COG0533; EC 2.3.1.234): DJ013_RS06200 (WP_111370883.1, 336 aa)
- TsaE, tRNA A37 threonylcarbamoyladenosine biosynthesis protein TsaE (COG0802): DJ013_RS00240 (WP_229201257.1, 146 aa)
- Trm11, tRNA G10 N-methylase Trm11 (COG1041; EC 2.1.1.214): DJ013_RS02190 (WP_111370151.1, 319 aa)
- TrmB, tRNA G46 N7-methylase TrmB (COG0220; EC 2.1.1.33): DJ013_RS01180 (WP_111369969.1, 220 aa)
- TrmD, tRNA G37 N-methylase TrmD (COG0336; EC 2.1.1.228): DJ013_RS01150 (WP_111369963.1, 227 aa)
- MnmA, tRNA U34 2-thiouridine synthase MnmA/TrmU, contains the PP-loop ATPase domain (COG0482; EC 2.8.1.13): DJ013_RS09595 (WP_111371605.1, 368 aa)
- MnmC, tRNA U34 5-methylaminomethyl-2-thiouridine-forming methyltransferase MnmC (COG4121; EC 2.1.1.61): DJ013_RS18045 (WP_111373336.1, 208 aa)
- MnmE, tRNA U34 5-carboxymethylaminomethyl modifying GTPase MnmE/TrmE (COG0486): DJ013_RS12510 (WP_111372140.1, 444 aa)
- MnmG, tRNA U34 5-carboxymethylaminomethyl modifying enzyme MnmG/GidA (COG0445): DJ013_RS16865 (WP_111373121.1, 620 aa)
- PcnB, tRNA nucleotidyltransferase/poly(A) polymerase (COG0617; EC 2.7.7.72): DJ013_RS21230 (WP_111373936.1, 487 aa)
- QueA, S-adenosylmethionine:tRNA-ribosyltransferase-isomerase (queuine synthetase) (COG0809; EC 2.4.99.17): DJ013_RS11065 (WP_111371875.1, 350 aa), DJ013_RS17800 (WP_111373291.1, 405 aa)
- QueD, 6-pyruvoyl-tetrahydropterin synthase (COG0720; EC 4.1.2.50): DJ013_RS01675 (WP_111370053.1, 138 aa), DJ013_RS07895 (WP_111371201.1, 136 aa)
- QueE, 7-carboxy-7-deazaguanine synthase NrdG/QueE (COG0602; EC:4.3.99.3): DJ013_RS02350 (WP_229201274.1, 205 aa)
- QueG, Epoxyqueuosine reductase QueG (queuosine biosynthesis) (COG1600; EC 1.17.99.6): DJ013_RS01580 (WP_111370036.1, 314 aa)
- SelU, tRNA 2-selenouridine synthase SelU, contains rhodanese domain (COG2603; EC 2.5.1.-): DJ013_RS20235 (WP_111373741.1, 343 aa)
- SpoU, tRNA G18 (ribose-2'-O)-methylase SpoU (COG0566; EC 2.1.1.34): DJ013_RS08100 (WP_229201315.1, 188 aa), DJ013_RS08540 (WP_111371337.1, 242 aa), DJ013_RS21260 (WP_111373942.1, 271 aa)
- TadA, tRNA(Arg) A34 adenosine deaminase TadA (COG0590; EC 3.5.4.33): DJ013_RS05625 (WP_111370772.1, 254 aa), DJ013_RS15905 (WP_111372940.1, 152 aa)
- RluF, tRNA(Tyr)-35 pseudouridylate synthase RluF (COG1187): DJ013_RS09630 (WP_111371612.1, 192 aa), DJ013_RS12875 (WP_111372203.1, 573 aa), DJ013_RS14015 (WP_111372445.1, 240 aa)
- Tgt, Queuine/archaeosine tRNA-ribosyltransferase (COG0343; EC 2.4.2.29): DJ013_RS19470 (WP_111373599.1, 376 aa)
- TilS, tRNA(Ile)-lysidine synthase TilS/MesJ or tRNA-C32 2-thiocytidine synthase TtcA (COG0037; EC 6.3.4.19;EC 2.8.1.-): DJ013_RS10395 (WP_111371747.1, 443 aa)
- Trm4, tRNA-C34 or C48 C5-methylase Trm4/Trm9 (COG0144; EC:2.1.1.229;EC 2.1.1.-): DJ013_RS04000 (WP_111370480.1, 402 aa)
- TrmA, tRNA/tmRNA/rRNA uracil-C5-methylase, TrmA/RlmC/RlmD family (COG2265; EC 2.1.1.35;EC 2.1.1.189;EC 2.1.1.190): DJ013_RS01300 (WP_111369991.1, 470 aa), DJ013_RS11240 (WP_111371909.1, 395 aa)
- CmoB, tRNA-U34 carboxymethyltransferase CmoB (COG0500; EC 2.5.1.-): DJ013_RS15100 (WP_111372784.1, 241 aa)
- CmoM, tRNA-U34 5-carboxymethoxyuridine methylase CmoM (COG2227; EC:2.1.1.-): DJ013_RS00840 (WP_111369910.1, 211 aa), DJ013_RS02490 (WP_111370204.1, 209 aa), DJ013_RS17415 (WP_111373222.1, 310 aa), DJ013_RS21560 (WP_111373998.1, 188 aa)
- TapT, tRNA-U47 aminocarboxypropyltransferase TapT (COG1187; EC:2.5.1.25): DJ013_RS09630 (WP_111371612.1, 192 aa), DJ013_RS12875 (WP_111372203.1, 573 aa), DJ013_RS14015 (WP_111372445.1, 240 aa)
- TrmL, tRNA(Leu) C34 or U34 (ribose-2'-O)-methylase TrmL, contains SPOUT domain (COG0219; EC 2.1.1.207): DJ013_RS13590 (WP_111372337.1, 153 aa)
- TrmN6, tRNA1(Val) A37 N6-methylase TrmN6 (COG4123; EC 2.1.1.223): DJ013_RS13780 (WP_111372372.1, 357 aa), DJ013_RS19565 (WP_111373617.1, 228 aa)
- TrmR, tRNA 5-hydroxyU34 O-methylase TrmR/YrrM (COG4122; EC 2.1.1.-): DJ013_RS00525 (WP_111369859.1, 211 aa), DJ013_RS03640 (WP_111370412.1, 256 aa), DJ013_RS09270 (WP_111371537.1, 213 aa), DJ013_RS21120 (WP_111373915.1, 241 aa)
- Trm14, tRNA-G6 N2-methylase Trm14 (COG0116; EC 2.1.1.256): DJ013_RS10695 (WP_111371804.1, 373 aa)
- TruA, tRNA-U38,U39,U40 pseudouridine synthase TruA (COG0101; EC 5.4.99.12): DJ013_RS09635 (WP_111371613.1, 249 aa)
- TruB, tRNA-U55 pseudouridine synthase TruB (COG0130; EC 5.4.99.25): DJ013_RS03770 (WP_111370436.1, 227 aa)
Not found in this genome: TcdA (COG1179), Bud32 (COG3642), Pcc1 (COG2892), QueC (COG0603), QueFC (COG0780), CCA1 (COG1746), Cgi121 (COG1617), Gcd14 (COG2519), Pus10 (COG1258), SEN2 (COG1676), Tan1 (COG1818), Thg1 (COG4021), TiaS (COG1571), TmcA (COG1444), TmcAL (COG1323), Trl1 (COG5324), Trm5 (COG2520), Trm7 (COG0293), TrmFO (COG1206), TrmJ (COG0565), Dcm (COG0270), TrmK (COG2384), TrmO (COG1720), TrmY (COG1901), Trm1 (COG1867), Trm10 (COG2419), TruD (COG0585), Tyw1 (COG0731), Tyw3 (COG1590),  (COG2117)

Pathway or system: tRNA modification.
